Pathway: Exopolysaccharide biosynthesis - Bdellovibrio sp. qaytius
KEGG pathway bdq00543
Organism: Bdellovibrio sp. qaytius (Prokaryotes > Bacteria > Bdellovibrionota > Bdellovibrio)
The steps and any description are KEGG's general ones. This genome's genes are matched to them by orthology.
Class: Metabolism > Glycan biosynthesis and metabolism

Genes:
  CIK05_07180: undecaprenyl/decaprenyl-phosphate alpha-N-acetylglucosaminyl 1-phosphate transferase [K02851; EC 2.7.8.33, 2.7.8.35]
  cysE (CIK05_12670): serine O-acetyltransferase [K00640; EC 2.3.1.30]
